Heme O biosynthesis in Janthinobacterium psychrotolerans

Class: Porphyrin-containing compound metabolism. Proteins placed by automatic annotation (unreviewed entries).

Sub-pathway: heme O from protoheme
Step 1 of 1: heme o synthase (EC 2.5.1.141). Genes: ctaB (ASR47_1008172, A0A1A7BZL2)
  heme b + (2E,6E)-farnesyl diphosphate + H2O = Fe(II)-heme o + diphosphate [RHEA:28070]
